Dimethylallyl diphosphate biosynthesis in Nonomuraea montanisoli

Class: Isoprenoid biosynthesis. Proteins placed by automatic annotation (unreviewed entries).

Sub-pathway: dimethylallyl diphosphate from (2E)-4-hydroxy-3-methylbutenyl diphosphate
Step 1 of 1: 4-hydroxy-3-methylbut-2-enyl diphosphate reductase (EC 1.17.7.4). Genes: ispH (HTZ77_28275, A0A7Y6IC13)
  dimethylallyl diphosphate + 2 oxidized [2Fe-2S]-[ferredoxin] + H2O = (2E)-4-hydroxy-3-methylbut-2-enyl diphosphate + 2 reduced [2Fe-2S]-[ferredoxin] + 2 H(+) [RHEA:24825]
  isopentenyl diphosphate + 2 oxidized [2Fe-2S]-[ferredoxin] + H2O = (2E)-4-hydroxy-3-methylbut-2-enyl diphosphate + 2 reduced [2Fe-2S]-[ferredoxin] + 2 H(+) [RHEA:24488]

Sub-pathway: dimethylallyl diphosphate from isopentenyl diphosphate
Step 1 of 1: isopentenyl-diphosphate Delta-isomerase (EC 5.3.3.2). Genes: idi (HTZ77_15305, A0A7Y6I6U6), idi (HTZ77_33925, A0A7Y6IDP3)
  isopentenyl diphosphate = dimethylallyl diphosphate [RHEA:23284]
